Organism: Aspergillus steynii IBT 23096. Proteins placed by automatic annotation (unreviewed entries).

Other members. Genes: P170DRAFT_461837 (A0A2I2GFM0), P170DRAFT_349618 (A0A2I2GGG7), P170DRAFT_473326 (A0A2I2GKR3), P170DRAFT_469900 (A0A2I2GNH6)

Pathway: oxidative phosphorylation (energy metabolism) in Aspergillus steynii IBT 23096.
